A KEGG organism pathway
Organism: Streptomyces drozdowiczii (Prokaryotes > Bacteria > Actinomycetota > Streptomyces)
Derived from the reference map by orthology, which does not show that the pathway is active here.

[Reactions]
  3-Hydroxy-3-(4-methylpent-3-en-1-yl)glutaryl-CoA => 7-Methyl-3-oxo-6-octenoyl-CoA. 3-Hydroxy-3-(4-methylpent-3-en-1-yl)glutaryl-CoA <=> 7-Methyl-3-oxo-6-octenoyl-CoA + Acetate (R08090, EC 4.1.3.4). Catalysed by hydroxymethylglutaryl-CoA lyase: NEH16_20730.
  7-Methyl-3-oxo-6-octenoyl-CoA => 5-Methylhex-4-enoyl-CoA. 7-Methyl-3-oxo-6-octenoyl-CoA + CoA <=> 5-Methylhex-4-enoyl-CoA + Acetyl-CoA (R08091, EC 2.3.1.16). Catalysed by acetyl-CoA acyltransferase: NEH16_05805.
  (2E)-5-Methylhexa-2,4-dienoyl-CoA => 3-Hydroxy-5-methylhex-4-enoyl-CoA. (2E)-5-Methylhexa-2,4-dienoyl-CoA + H2O <=> 3-Hydroxy-5-methylhex-4-enoyl-CoA (R08093, EC 4.2.1.17). Catalysed by enoyl-CoA hydratase: NEH16_09250; 3-hydroxyacyl-CoA dehydrogenase / enoyl-CoA hydratase / 3-hydroxybutyryl-CoA epimerase: NEH16_03520.
  3-Hydroxy-5-methylhex-4-enoyl-CoA => 5-Methyl-3-oxo-4-hexenoyl-CoA. 3-Hydroxy-5-methylhex-4-enoyl-CoA + NAD+ <=> 5-Methyl-3-oxo-4-hexenoyl-CoA + NADH + H+ (R08094, EC 1.1.1.35). Catalysed by 3-hydroxyacyl-CoA dehydrogenase / enoyl-CoA hydratase / 3-hydroxybutyryl-CoA epimerase: NEH16_03520.
  5-Methyl-3-oxo-4-hexenoyl-CoA => 3-Methylcrotonyl-CoA. 5-Methyl-3-oxo-4-hexenoyl-CoA + CoA <=> 3-Methylcrotonyl-CoA + Acetyl-CoA (R08095, EC 2.3.1.16). Catalysed by acetyl-CoA acyltransferase: NEH16_05805.
  cis-2-Methyl-5-isopropylhexa-2,5-dienoyl-CoA => 3-Hydroxy-2,6-dimethyl-5-methylene-heptanoyl-CoA. cis-2-Methyl-5-isopropylhexa-2,5-dienoyl-CoA + H2O <=> 3-Hydroxy-2,6-dimethyl-5-methylene-heptanoyl-CoA (R06411, EC 4.2.1.17). Catalysed by enoyl-CoA hydratase: NEH16_09250; 3-hydroxyacyl-CoA dehydrogenase / enoyl-CoA hydratase / 3-hydroxybutyryl-CoA epimerase: NEH16_03520.
  trans-2-Methyl-5-isopropylhexa-2,5-dienoyl-CoA => 3-Hydroxy-2,6-dimethyl-5-methylene-heptanoyl-CoA. trans-2-Methyl-5-isopropylhexa-2,5-dienoyl-CoA + H2O <=> 3-Hydroxy-2,6-dimethyl-5-methylene-heptanoyl-CoA (R06412, EC 4.2.1.17). Catalysed by enoyl-CoA hydratase: NEH16_09250; 3-hydroxyacyl-CoA dehydrogenase / enoyl-CoA hydratase / 3-hydroxybutyryl-CoA epimerase: NEH16_03520.

Name of this pathway: Pinene, camphor and geraniol degradation - Streptomyces drozdowiczii
KEGG pathway sdrz00907
Class: Metabolism > Metabolism of terpenoids and polyketides
